# Lipopolysaccharide biosynthesis - Acidiphilium cryptum
KEGG pathway acr00540
Organism: Acidiphilium cryptum (Prokaryotes > Bacteria > Alphaproteobacteria > Acidiphilium)
Derived from the reference map by orthology, which does not show that the pathway is active here.
Class: Metabolism > Glycan biosynthesis and metabolism

KDO2-lipid A biosynthesis, Raetz pathway, LpxL-LpxM type (module M00060, partly present):
(1) UDP-N-acetyl-alpha-D-glucosamine => UDP-3-O-(3-hydroxytetradecanoyl)-N-acetylglucosamine. (3R)-3-Hydroxytetradecanoyl-[acyl-carrier protein] + UDP-N-acetyl-alpha-D-glucosamine <=> Acyl-carrier protein + UDP-3-O-(3-hydroxytetradecanoyl)-N-acetylglucosamine (R04567, EC 2.3.1.129). Catalysed by UDP-N-acetylglucosamine acyltransferase: Acry_2448.
(2) UDP-3-O-(3-hydroxytetradecanoyl)-N-acetylglucosamine => UDP-3-O-(3-hydroxytetradecanoyl)-D-glucosamine. UDP-3-O-(3-hydroxytetradecanoyl)-N-acetylglucosamine + H2O <=> UDP-3-O-(3-hydroxytetradecanoyl)-D-glucosamine + Acetate (R04587, EC 3.5.1.108). Catalysed by UDP-3-O-[3-hydroxymyristoyl] N-acetylglucosamine deacetylase: Acry_0552.
(3) UDP-3-O-(3-hydroxytetradecanoyl)-D-glucosamine => UDP-2,3-bis(3-hydroxytetradecanoyl)glucosamine. UDP-3-O-(3-hydroxytetradecanoyl)-D-glucosamine + (3R)-3-Hydroxytetradecanoyl-[acyl-carrier protein] <=> UDP-2,3-bis(3-hydroxytetradecanoyl)glucosamine + Acyl-carrier protein (R04550, EC 2.3.1.191). Catalysed by UDP-3-O-[3-hydroxymyristoyl] glucosamine N-acyltransferase: Acry_2446.
(4) UDP-2,3-bis(3-hydroxytetradecanoyl)glucosamine => Lipid X. UDP-2,3-bis(3-hydroxytetradecanoyl)glucosamine + H2O <=> UMP + Lipid X (R04549, EC 3.6.1.54). Catalysed by UDP-2,3-diacylglucosamine hydrolase: Acry_2449.
(5) UDP-2,3-bis(3-hydroxytetradecanoyl)glucosamine + Lipid X => Lipid A disaccharide. UDP-2,3-bis(3-hydroxytetradecanoyl)glucosamine + Lipid X <=> UDP + Lipid A disaccharide (R04606, EC 2.4.1.182). Catalysed by lipid-A-disaccharide synthase: Acry_0040.
(6) Lipid A disaccharide => 2,3,2'3'-Tetrakis(3-hydroxytetradecanoyl)-D-glucosaminyl-1,6-beta-D-glucosamine 1,4'-bisphosphate. ATP + Lipid A disaccharide <=> ADP + 2,3,2'3'-Tetrakis(3-hydroxytetradecanoyl)-D-glucosaminyl-1,6-beta-D-glucosamine 1,4'-bisphosphate (R04657, EC 2.7.1.130). Catalysed by tetraacyldisaccharide 4'-kinase: Acry_0650.
(7) 2,3,2'3'-Tetrakis(3-hydroxytetradecanoyl)-D-glucosaminyl-1,6-beta-D-glucosamine 1,4'-bisphosphate => 3-Deoxy-D-manno-octulosonyl-lipid IV(A). 2,3,2'3'-Tetrakis(3-hydroxytetradecanoyl)-D-glucosaminyl-1,6-beta-D-glucosamine 1,4'-bisphosphate + CMP-3-deoxy-D-manno-octulosonate <=> 3-Deoxy-D-manno-octulosonyl-lipid IV(A) + CMP (R04658, EC 2.4.99.12). Catalysed by 3-deoxy-D-manno-octulosonic-acid transferase: Acry_0651.
(8) 3-Deoxy-D-manno-octulosonyl-lipid IV(A) => KDO2-lipid IVA. 3-Deoxy-D-manno-octulosonyl-lipid IV(A) + CMP-3-deoxy-D-manno-octulosonate <=> KDO2-lipid IVA + CMP (R05074, EC 2.4.99.13). Catalysed by 3-deoxy-D-manno-octulosonic-acid transferase: Acry_0651.
(9) KDO2-lipid IVA => Lauroyl-KDO2-lipid IV(A). Dodecanoyl-[acyl-carrier protein] + KDO2-lipid IVA <=> Lauroyl-KDO2-lipid IV(A) + Acyl-carrier protein (R05146, EC 2.3.1.241). Catalysed by Kdo2-lipid IVA lauroyltransferase/acyltransferase: Acry_0649.
(10) Lauroyl-KDO2-lipid IV(A) => KDO2-lipid A. Reaction R05075. No gene is listed for this step.

Further reactions:
- 4'-Dephosphorylated 1-PEtN-KDO-lipid A => H. pylori KDO-lipid A. 4'-Dephosphorylated 1-PEtN-KDO-lipid A + H2O <=> H. pylori KDO-lipid A + (R)-3-(Tetradecanoyloxy)hexadecanoic acid (R12204, EC 3.1.1.-). Catalysed by lipid A 3-O-deacylase: Acry_2544.
- KDO2-lipid A => 3'-O-Deacylated KDO2-lipid A. KDO2-lipid A + H2O <=> 3'-O-Deacylated KDO2-lipid A + (R)-3-(Tetradecanoyloxy)tetradecanoic acid (R12196, EC 3.1.1.-). Catalysed by lipid A 3-O-deacylase: Acry_2544.
- D-Arabinose 5-phosphate => 3-Deoxy-D-manno-octulosonate 8-phosphate. 3-Deoxy-D-manno-octulosonate 8-phosphate + Orthophosphate <=> Phosphoenolpyruvate + D-Arabinose 5-phosphate + H2O (R03254, EC 2.5.1.55). Catalysed by 2-dehydro-3-deoxyphosphooctonate aldolase (KDO 8-P synthase): Acry_1239.
- 3-Deoxy-D-manno-octulosonate => CMP-3-deoxy-D-manno-octulosonate. CTP + 3-Deoxy-D-manno-octulosonate <=> Diphosphate + CMP-3-deoxy-D-manno-octulosonate (R03351, EC 2.7.7.38). Catalysed by 3-deoxy-manno-octulosonate cytidylyltransferase (CMP-KDO synthetase): Acry_0643.
- Sedoheptulose 7-phosphate <=> D-glycero-beta-D-manno-Heptose 7-phosphate (R05645, EC 5.3.1.28). Catalysed by D-sedoheptulose 7-phosphate isomerase: Acry_2354.
- D-glycero-beta-D-manno-Heptose 7-phosphate => D-glycero-beta-D-manno-Heptose 1,7-bisphosphate. ATP + D-glycero-beta-D-manno-Heptose 7-phosphate <=> ADP + D-glycero-beta-D-manno-Heptose 1,7-bisphosphate (R05646, EC 2.7.1.167). Catalysed by D-beta-D-heptose 7-phosphate kinase / D-beta-D-heptose 1-phosphate adenosyltransferase: Acry_0354.
- D-glycero-beta-D-manno-Heptose 1-phosphate => ADP-D-glycero-beta-D-manno-heptose. ATP + D-glycero-beta-D-manno-Heptose 1-phosphate <=> Diphosphate + ADP-D-glycero-beta-D-manno-heptose (R05644, EC 2.7.7.70). Catalysed by D-beta-D-heptose 7-phosphate kinase / D-beta-D-heptose 1-phosphate adenosyltransferase: Acry_0354.
- ADP-D-glycero-beta-D-manno-heptose <=> ADP-L-glycero-beta-D-manno-heptose (R05176, EC 5.1.3.20). Catalysed by ADP-L-glycero-D-manno-heptose 6-epimerase: Acry_0426.
- Sedoheptulose 7-phosphate <=> D-glycero-alpha-D-manno-Heptose 7-phosphate (R09769, EC 5.3.1.28). Catalysed by D-sedoheptulose 7-phosphate isomerase: Acry_2354.
- Octadecanoyl-[acyl-carrier protein] + H. pylori KDO2-lipid IVA <=> Stearoyl-KDO2-lipid IVA + Acyl-carrier protein (R12193, EC 2.3.1.-). Catalysed by Kdo2-lipid IVA lauroyltransferase/acyltransferase: Acry_0649.
- D-Arabinose 5-phosphate <=> D-Ribulose 5-phosphate (R01530, EC 5.3.1.13). Catalysed by arabinose-5-phosphate isomerase: Acry_1670.
- 3-Deoxy-D-manno-octulosonyl-lipid IV(A) + CMP-3-deoxy-D-manno-octulosonate <=> Di[3-deoxy-D-manno-octulosonyl]-lipid IV(A) + CMP (R06285, EC 2.4.99.13). Catalysed by 3-deoxy-D-manno-octulosonic-acid transferase: Acry_0651.
